Chlorella Ohadii GEM (fayazsoleymani/c_ohadii_GEM): L-citrulline biosynthesis
Organism: Chlorella ohadii
6 reactions and 7 genes.

1. glutamate 5-kinase;gamma-glutamyl kinase, EC 2.7.2.11
   ATP + L-glutamate → gamma-L-glutamyl 5-phosphate + ADP  (cytoplasm)
   Genes: KAI7837257.1 and KAI7845040.1

2. glutamate-5-semialdehyde dehydrogenase;gamma-glutamyl phosphate reductase, EC 1.2.1.41
   gamma-L-glutamyl 5-phosphate + NADPH + H+ → L-glutamate-5-semialdehyde + NADP+ + phosphate  (cytoplasm)
   Genes: KAI7837257.1

3. ornithine aminotransferase;ornithine delta-transaminase;ornithine delta-aminotransferase;ornithine-delta-aminotransferase, EC 2.6.1.13
   L-glutamate-5-semialdehyde + L-glutamate → 2-oxoglutarate + L-ornithine  (cytoplasm)
   Genes: KAI7836476.1

4. proline dehydrogenase, EC 1.5.5.2
   ETR-Quinones + L-proline → H+ + ETR-Quinols + (S)-1-pyrroline-5-carboxylate  (chloroplast)
   Genes: KAI7839458.1

5. glutaminase;glutaminase B, EC 3.5.1.38, 3.5.1.2
   L-glutamine + H2O → L-glutamate + ammonium  (mitochondrion)
   Genes: KAI7846082.1 or KAI7840705.1

6. ornithine carbamoyltransferase;L-ornithine carbamoyltransferase;ornithine carbamoyltransferase, catabolic, EC 2.1.3.3
   carbamoyl phosphate + L-ornithine → H+ + phosphate + L-citrulline  (mitochondrion)
   Genes: KAI7841699.1